Heme O biosynthesis in Oceanicella actignis

Class: Porphyrin-containing compound metabolism. Proteins placed by automatic annotation (unreviewed entries).

Sub-pathway: heme O from protoheme
Step 1 of 1: heme o synthase (EC 2.5.1.141). Genes: ctaB (SAMN05216200_10747, A0A1M7TJJ9)
  heme b + (2E,6E)-farnesyl diphosphate + H2O = Fe(II)-heme o + diphosphate [RHEA:28070]
